FCRL3: predicted functional interactions
Reactome functional interaction network. Organism: Homo sapiens.

FCRL3 has a predicted functional interaction (classifier score) with CD2 (0.89), CD247 (0.89), CD3E (0.89), CD3G (0.89), CD79A (0.93), FCRL1 (0.94), FCRL2 (0.96), FCRL5 (0.92), FCRLA (0.90), ICOS (0.90), LCK (0.91), LY9 (0.91), MS4A1 (0.95), PTPRC (0.89), SLAMF1 (0.90), SLAMF6 (0.90), TNFRSF13B (0.93), TRBC1 (0.90), TRBV2 (0.91), TRBV20-1 (0.91), TRBV28 (0.91), TRBV29-1 (0.90), TRBV3-1 (0.91), TRBV5-1 (0.91), ZAP70 (0.92).